# Serpinb1a
Organism: Mus musculus (translated from human by orthology)
Identifier: Q9D154
Protein name: Leukocyte elastase inhibitor A

Regulation collected from pathway and interaction resources:
- Spi1 (Transcription factor PU.1) acts on Serpinb1a [SPIKE; PMID 10861849]
- Ar (Androgen receptor) regulates transcription of Serpinb1a [HTRIdb; PMID 20610535]
- Foxp3 (Forkhead box protein P3) regulates transcription of Serpinb1a [HTRIdb; PMID 20554955]
- Nfkb1 (Nuclear factor NF-kappa-B p105 subunit) induces transcription of Serpinb1a [ARACNe-GTEx, TRRUST, DoRothEA confidence A; PMID 10861849]
- Rela (Transcription factor p65) induces transcription of Serpinb1a [TRRUST, DoRothEA confidence D; PMID 10861849]
- Sp1 induces transcription of Serpinb1a [ExTRI, HTRI, HTRIdb, DoRothEA confidence D; PMID 10861849]
- Spi1 (Transcription factor PU.1) induces transcription of Serpinb1a [DoRothEA-A, ExTRI, HTRI, HTRIdb, PAZAR, RegNetwork, TFactS, TRED, DoRothEA confidence A; PMID 10861849]
- Binding partners, no direction known: Prtn3 [BioGRID, HINT, HPRD; PMID 12114510, 33961781, 7654387]